# Cell wall organisation > callose

Organism: Beta vulgaris subsp. vulgaris
Source: MapMan bin assignment (MapMan store resource 534)

Cell wall organisation > callose > callose synthase (8):
bv_008460_fsfr, bv4_071610_izdf, bv9_204040_uouf, bv_011730_nkju, bv4_094050_xguk, bv4_071620_xfki, bv8_183180_yxku, bv6_132520_sgdo

Cell wall organisation > callose > regulatory beta-1,3 glucanase (pdBG) (4):
bv4_071160_zaau, bv8_185980_mouo, bv2_039230_nkrk, bv6_144440_pxzf

Cell wall organisation > callose > regulatory beta-1,3 glucanase (BG_ppap) (1):
- bv5_104240_omew

Identifier: 21.7
Parent bin: Cell wall organisation
Child terms with annotated genes: Cell wall organisation > callose > callose synthase (8); Cell wall organisation > callose > regulatory beta-1,3 glucanase (pdBG) (4); Cell wall organisation > callose > regulatory beta-1,3 glucanase (BG_ppap) (1)
